Pathway: O-Antigen nucleotide sugar biosynthesis - Francisella cf. novicida Fx1
KEGG pathway fcf00541
Organism: Francisella cf. novicida Fx1 (Prokaryotes > Bacteria > other Gammaproteobacteria > Francisella)
Projected from a reference pathway through KEGG orthologs, so not all of it need apply to this organism.
Class: Metabolism > Glycan biosynthesis and metabolism

[UDP-L-FucNAc biosynthesis, UDP-GlcNAc => UDP-L-FucNAc (module M00923, complete in this genome)]
1) UDP-N-acetyl-alpha-D-glucosamine => UDP-2-acetamido-2,6-dideoxy-beta-L-arabino-hexos-4-ulose. UDP-N-acetyl-alpha-D-glucosamine <=> UDP-2-acetamido-2,6-dideoxy-beta-L-arabino-hexos-4-ulose + H2O (R09697, EC 4.2.1.115). Catalysed by UDP-N-acetylglucosamine 4,6-dehydratase: FNFX1_1464.
2) UDP-2-acetamido-2,6-dideoxy-beta-L-arabino-hexos-4-ulose <=> UDP-2-acetamido-2,6-dideoxy-beta-L-lyxo-4-hexulose (R12553, EC 1.1.1.367). Catalysed by UDP-2-acetamido-2,6-beta-L-arabino-hexul-4-ose reductase: FNFX1_1463.
3) UDP-2-acetamido-2,6-dideoxy-beta-L-lyxo-4-hexulose => UDP-2-acetamido-2,6-dideoxy-beta-L-talose. UDP-2-acetamido-2,6-dideoxy-beta-L-lyxo-4-hexulose + NADPH + H+ <=> UDP-2-acetamido-2,6-dideoxy-beta-L-talose + NADP+ (R12552, EC 1.1.1.367). Catalysed by UDP-2-acetamido-2,6-beta-L-arabino-hexul-4-ose reductase: FNFX1_1463.
4) UDP-2-acetamido-2,6-dideoxy-beta-L-talose <=> UDP-N-acetyl-beta-L-fucosamine (R10676, EC 5.1.3.28). Catalysed by UDP-N-acetyl-L-fucosamine synthase: FNFX1_1462.

[dTDP-D-Fuc4NAc biosynthesis, Glc-1P => dTDP-D-Fuc4NAc (module M01025, partly present)]
1) D-Glucose 1-phosphate => dTDP-glucose. dTTP + D-Glucose 1-phosphate <=> Diphosphate + dTDP-glucose (R02328, EC 2.7.7.24). Catalysed by glucose-1-phosphate thymidylyltransferase: FNFX1_1455.
2) dTDP-glucose => dTDP-4-oxo-6-deoxy-D-glucose. dTDP-glucose <=> dTDP-4-oxo-6-deoxy-D-glucose + H2O (R06513, EC 4.2.1.46). Catalysed by dTDP-glucose 4,6-dehydratase: FNFX1_1453.
3) dTDP-4-oxo-6-deoxy-D-glucose => dTDP-4-amino-4,6-dideoxy-D-galactose. dTDP-4-amino-4,6-dideoxy-D-galactose + 2-Oxoglutarate <=> dTDP-4-oxo-6-deoxy-D-glucose + L-Glutamate (R04438, EC 2.6.1.59). Catalysed by dTDP-4-amino-4,6-dideoxygalactose transaminase: FNFX1_1458.
4) dTDP-4-amino-4,6-dideoxy-D-galactose => dTDP-4-acetamido-4,6-dideoxy-alpha-D-galactose. Reaction R10142. No gene is listed for this step.

[Further reactions]
  UDP-N-acetyl-alpha-D-glucosamine => UDP-2-acetamido-4-dehydro-2,6-dideoxyglucose. UDP-N-acetyl-alpha-D-glucosamine <=> UDP-2-acetamido-4-dehydro-2,6-dideoxyglucose + H2O (R10266, EC 4.2.1.135). Catalysed by UDP-N-acetylglucosamine 4,6-dehydratase: FNFX1_1468.
  D-Mannose 1-phosphate <=> GDP-mannose. GTP + D-Mannose 1-phosphate <=> Diphosphate + GDP-mannose (R00885, EC 2.7.7.13). Catalysed by mannose-1-phosphate guanylyltransferase: FNFX1_1452.
  D-Glucose 1-phosphate <=> UDP-glucose. UTP + D-Glucose 1-phosphate <=> Diphosphate + UDP-glucose (R00289, EC 2.7.7.9). Catalysed by UTP--glucose-1-phosphate uridylyltransferase: FNFX1_0731.
  N-Acetyl-alpha-D-glucosamine 1-phosphate => UDP-N-acetyl-alpha-D-glucosamine. UTP + N-Acetyl-alpha-D-glucosamine 1-phosphate <=> Diphosphate + UDP-N-acetyl-alpha-D-glucosamine (R00416, EC 2.7.7.23). Catalysed by bifunctional UDP-N-acetylglucosamine pyrophosphorylase / glucosamine-1-phosphate N-acetyltransferase: FNFX1_0467.

[Other genes on the map]
  FNFX1_1264: UDP-glucose 4-epimerase [K01784; EC 5.1.3.2]
  FNFX1_0401: mannose-6-phosphate isomerase [K01809; EC 5.3.1.8]
  FNFX1_1451: Phosphomannomutase [K01840; EC 5.4.2.8]

[Modules complete in this genome]
  CMP-KDO biosynthesis, ribulose-5P => CMP-KDO (M00063)
  UDP-L-FucNAc biosynthesis, UDP-GlcNAc => UDP-L-FucNAc (M00923)
